Glycogen biosynthesis in Christiangramia flava JLT2011

Class: Glycan biosynthesis. Proteins placed by automatic annotation (unreviewed entries).

Other members. Genes: glgB (GRFL_1071, A0A1L7I3T0)
